# Protein homeostasis > ubiquitin-proteasome system > 26S proteasome > 19S regulatory particle > non-ATPase components > regulatory component RPN1

Organism: Musa acuminata
Source: MapMan bin assignment (PLAZA 5.0)

Genes assigned to this bin (1):
- Ma11_g21480

Identifier: 19.2.5.2.2.1
Parent bin: Protein homeostasis > ubiquitin-proteasome system > 26S proteasome > 19S regulatory particle > non-ATPase components
